EMBL GEMs Henriciella aquimarina LMG 24711: Arginine and proline metabolism
Organism: Henriciella aquimarina LMG 24711
32 reactions and 30 genes.
The model file names no subsystems; reactions are grouped by the subsystem or pathway that their identifiers have in BiGG, VMH, KEGG or MetaCyc, so a group may be only a fragment of its pathway.

- N2-Acetyl-L-ornithine + H2O => Acetate + Ornithine in the cytosol. Acetylornithine deacetylase (EC 3.5.1.16), encoded by WP_084399601.1.
- Carbamoyl phosphate + Ornithine <=> L-Citrulline + H+ + Phosphate in the cytosol. Ornithine carbamoyltransferase (EC 2.1.3.3), encoded by WP_084395640.1 or WP_084397018.1.
- L-Aspartate + ATP + L-Citrulline => AMP + N(omega)-(L-Arginino)succinate + H+ + Diphosphate in the cytosol. Argininosuccinate synthase (EC 6.3.4.5), encoded by WP_084398395.1.
- N(omega)-(L-Arginino)succinate <=> L-Arginine + Fumarate in the cytosol. Argininosuccinate lyase (EC 4.3.2.1), encoded by WP_084396401.1.
- L-Arginine + Succinyl-CoA => Coenzyme A + H+ + N2-Succinyl-L-arginine in the cytosol. Arginine succinyltransferase (EC 2.3.1.109), encoded by WP_084399599.1.
- 2 H+ + 2 H2O + N2-Succinyl-L-arginine => CO2 + 2 Ammonium + N2-Succinyl-L-ornithine in the cytosol. Succinylarginine dihydrolase (EC 3.5.3.23), encoded by WP_084399594.1.
- 2-Oxoglutarate + N2-Succinyl-L-ornithine => L-Glutamate + N2-Succinyl-L-glutamate 5-semialdehyde in the cytosol. Succinylornithine transaminase (EC 2.6.1.81), encoded by WP_084395629.1 or WP_084399594.1.
- Acetyl-CoA + L-Glutamate => N-Acetyl-L-glutamate + Coenzyme A + H+ in the cytosol. N-acetylglutamate synthase (EC 2.3.1.1), encoded by WP_084399384.1.
- N-Acetyl-L-glutamate + ATP => N-Acetyl-L-glutamyl 5-phosphate + ADP in the cytosol. Acetylglutamate kinase (EC 2.7.2.8), encoded by WP_084398037.1.
- N-Acetyl-L-glutamate 5-semialdehyde + Nicotinamide adenine dinucleotide phosphate + Phosphate <=> N-Acetyl-L-glutamyl 5-phosphate + H+ + Nicotinamide adenine dinucleotide phosphate - reduced in the cytosol. N-acetyl-g-glutamyl-phosphate reductase (EC 1.2.1.38), no gene assigned.
- N2-Acetyl-L-ornithine + 2-Oxoglutarate <=> N-Acetyl-L-glutamate 5-semialdehyde + L-Glutamate in the cytosol. Acetylornithine transaminase (EC 2.6.1.11), encoded by WP_084395629.1.
- N-Acetyl-L-glutamate 5-semialdehyde + H2O => Acetate + L-Glutamate 5-semialdehyde in the cytosol. N-acetylornithine deacetylase, encoded by WP_084399601.1.
- L-Glutamate 5-semialdehyde => 1-Pyrroline-5-carboxylate + H+ + H2O in the cytosol. L-glutamate 5-semialdehyde dehydratase (spontaneous), spontaneous (no gene).
- 1-Pyrroline-5-carboxylate + 2 H2O + Nicotinamide adenine dinucleotide => L-Glutamate + H+ + Nicotinamide adenine dinucleotide - reduced in the cytosol. 1-pyrroline-5-carboxylate dehydrogenase (EC 1.5.1.12), encoded by WP_084396240.1.
- ATP + L-Glutamate => ADP + L-Glutamate 5-phosphate in the cytosol. Glutamate 5-kinase (EC 2.7.2.11), encoded by WP_084398376.1.
- L-Glutamate 5-phosphate + H+ + Nicotinamide adenine dinucleotide phosphate - reduced => L-Glutamate 5-semialdehyde + Nicotinamide adenine dinucleotide phosphate + Phosphate in the cytosol. Glutamate-5-semialdehyde dehydrogenase (EC 1.2.1.41), encoded by WP_084397843.1.
- 1-Pyrroline-5-carboxylate + 2 H+ + Nicotinamide adenine dinucleotide phosphate - reduced => Nicotinamide adenine dinucleotide phosphate + L-Proline in the cytosol. Pyrroline-5-carboxylate reductase (EC 1.5.1.2), encoded by WP_084398070.1.
- Flavin adenine dinucleotide oxidized + L-Proline => 1-Pyrroline-5-carboxylate + Flavin adenine dinucleotide reduced + H+ in the cytosol. Proline dehydrogenase (EC 1.5.99.8), encoded by WP_084396240.1.
- 1-Pyrroline-5-carboxylate + 2 H+ + Nicotinamide adenine dinucleotide - reduced => Nicotinamide adenine dinucleotide + L-Proline in the cytosol. Pyrroline-5-carboxylate reductase(nadh) (EC 1.5.99.8), encoded by WP_084398070.1.
- H2O + Nicotinamide adenine dinucleotide + N2-Succinyl-L-glutamate 5-semialdehyde => 2 H+ + Nicotinamide adenine dinucleotide - reduced + N2-Succinyl-L-glutamate in the cytosol. Succinylglutamic semialdehyde dehydrogenase (EC 1.2.1.71), encoded by WP_084399597.1.
- H2O + N2-Succinyl-L-glutamate => L-Glutamate + Succinate in the cytosol. Succinylglutamate desuccinylase (EC 3.5.1.96), no gene assigned.
- Ornithine => Ammonium + L-Proline in the cytosol. Ornithine cyclodeaminase (EC 4.3.1.12), encoded by WP_084396864.1.
- H+ + Ornithine => CO2 + Putrescine in the cytosol. Ornithine Decarboxylase (EC 4.1.1.17), encoded by WP_084396470.1.
- 2-Oxoglutarate + Putrescine => 4-Aminobutanal + L-Glutamate in the cytosol. Putrescine Transaminase (EC 2.6.1.82), no gene assigned.
- 4-Aminobutanal + H2O + Nicotinamide adenine dinucleotide => 4-Aminobutanoate + 2 H+ + Nicotinamide adenine dinucleotide - reduced in the cytosol. Aminobutyraldehyde dehydrogenase (EC 1.2.1.3), encoded by WP_084396634.1 or WP_084398977.1.
- 4-Aminobutanoate + 2-Oxoglutarate => L-Glutamate + Succinic semialdehyde in the cytosol. 4-aminobutyrate transaminase (EC 2.6.1.19), encoded by WP_084395629.1.
- H+ + Nicotinamide adenine dinucleotide - reduced + Succinic semialdehyde <=> Gamma-hydroxybutyrate + Nicotinamide adenine dinucleotide in the cytosol. Gamma-hydroxybutyrate dehydrogenase (NADH) (EC 1.1.1.61), encoded by WP_084399077.1.
- H2O + Nicotinamide adenine dinucleotide + Succinic semialdehyde => 2 H+ + Nicotinamide adenine dinucleotide - reduced + Succinate in the cytosol. Succinate-semialdehyde dehydrogenase (NAD) (EC 1.2.1.24), encoded by WP_084398066.1 or WP_084398910.1 or WP_084399077.1 or WP_084399572.1.
- H2O + Nicotinamide adenine dinucleotide phosphate + Succinic semialdehyde => 2 H+ + Nicotinamide adenine dinucleotide phosphate - reduced + Succinate in the cytosol. Succinate-semialdehyde dehydrogenase (NADP) (EC 1.2.1.79), encoded by WP_084395991.1 or WP_084398066.1 or WP_084398910.1 or WP_084399572.1 or WP_084399750.1.
- 2-Oxoglutarate + Ornithine => L-Glutamate + L-Glutamate 5-semialdehyde in the cytosol. Ornithine transaminase (EC 2.6.1.13), encoded by WP_084395629.1.
- H2O + L-Prolinylglycine => Glycine + L-Proline in the cytosol. Aminopeptidase (pro-gly), encoded by WP_084396776.1 or WP_084397525.1 or WP_084400022.1.
- 2 ATP + L-Glutamine + H2O + Bicarbonate => 2 ADP + Carbamoyl phosphate + L-Glutamate + 2 H+ + Phosphate in the cytosol. Carbamoyl-phosphate synthase (glutamine-hydrolysing) (EC 6.3.5.5), encoded by WP_084395879.1 or WP_084395891.1 or (WP_084395879.1 and WP_084395891.1).

Genes: WP_084395629.1, WP_084396634.1, WP_084398977.1, WP_084398037.1, WP_084399384.1, WP_084399601.1, WP_084396776.1, WP_084397525.1, WP_084400022.1, WP_084396401.1, WP_084398395.1, WP_084399599.1, WP_084395879.1, WP_084395891.1, WP_084397843.1, WP_084399077.1, WP_084398376.1, WP_084395640.1, WP_084397018.1, WP_084396864.1, WP_084396470.1, WP_084396240.1, WP_084398070.1, WP_084399594.1, WP_084399597.1, WP_084398066.1, WP_084398910.1, WP_084399572.1, WP_084395991.1, WP_084399750.1